NAD Metabolism in Ferrimonas balearica DSM 9799
Subsystem of EMBL GEMs Ferrimonas balearica DSM 9799, a genome-scale metabolic model of Ferrimonas balearica DSM 9799. It holds 5 reactions and 2 genes.
The model file names no subsystems; reactions are grouped by the subsystem or pathway that their identifiers have in BiGG, VMH, KEGG or MetaCyc, so a group may be only a fragment of its pathway.

1. Nicotinate-mononucleotide adenylyltransferase, EC 6.3.5.1
   ATP + Deamino-NAD+ + L-Glutamine + H2O => AMP + L-Glutamate + H+ + Nicotinamide adenine dinucleotide + Diphosphate  (cytosol)
   Genes: FBAL_RS04090 [WP_013344309_1]

2. Nicotinamide ribonucleotide phosphohydrolase, EC 3.1.3.5
   H2O + NMN => Phosphate + N Ribosylnicotinamide C11H15N2O5  (cytosol)
   Genes: sucC [WP_013345993_1]

3. Purine nucleoside phosphorylase, EC 2.4.2.1
   Phosphate + N Ribosylnicotinamide C11H15N2O5 <=> H+ + Nicotinamide + Alpha-D-Ribose 1-phosphate  (cytosol)

4. Nucleotide phosphatase, EC 2.4.2.1
   H+ + Nicotinate + Alpha-D-Ribose 1-phosphate => Phosphate + Nicotinate D-ribonucleoside  (cytosol)

5. Nicotinate D-ribonucleotide synthase (ATP), EC 2.7.1.173
   ATP + Nicotinate D-ribonucleoside => ADP + H+ + Nicotinate D-ribonucleotide  (cytosol)
   Genes: sucC [WP_013345993_1]

Genes: FBAL_RS04090, sucC